Organism: Mus musculus
Source: Rat Genome Database disease ontology annotations
Evidence codes: ISO sequence orthology

Genes annotated directly (2):
- Abca3 (ATP-binding cassette, sub-family A member 3): ISO from CTD; ISO from OMIM; ISO from ClinVar PMID:15044640; 1 more
- F8 (coagulation factor VIII): ISO from ClinVar PMID:25741868

Disease: Pulmonary Surfactant Metabolism Dysfunction 3
Identifier: DOID:9000122
Synonyms: ABCA3-RELATED CONDITION; ABCA3-RELATED DISORDERS; congenital pulmonary alveolar proteinosis 3; Interstitial Lung Disease Due To ABCA3 Deficiency; PRIMARY INTERSTITIAL LUNG DISEASE SPECIFIC TO CHILDHOOD DUE TO PULMONARY SURFACTANT PROTEIN ANOMALIES; SMDP3
Parent terms: is a interstitial lung disease; is a Congenital Pulmonary Alveolar Proteinosis
